Organism: Pelistega europaea. Proteins placed by automatic annotation (unreviewed entries).

Member: UDP-N-acetylglucosamine diphosphorylase (EC 2.7.7.23); glucosamine-1-phosphate N-acetyltransferase (EC 2.3.1.157). Genes: glmU (HKX40_08310, A0A7Y4LCS3)
  N-acetyl-alpha-D-glucosamine 1-phosphate + UTP + H(+) = UDP-N-acetyl-alpha-D-glucosamine + diphosphate [RHEA:13509]
  alpha-D-glucosamine 1-phosphate + acetyl-CoA = N-acetyl-alpha-D-glucosamine 1-phosphate + CoA + H(+) [RHEA:13725]
Member: UDP-3-O-(3-hydroxymyristoyl)glucosamine N-acyltransferase (EC 2.3.1.191). Genes: lpxD (HKX40_02280, A0A7Y4LAY4)
  a UDP-3-O-[(3R)-3-hydroxyacyl]-alpha-D-glucosamine + a (3R)-hydroxyacyl-[ACP] = a UDP-2-N,3-O-bis[(3R)-3-hydroxyacyl]-alpha-D-glucosamine + holo-[ACP] + H(+) [RHEA:53836]
Member: lipid-A-disaccharide synthase (EC 2.4.1.182). Genes: lpxB (HKX40_02265, A0A7Y4L8Q6)
  a lipid X + a UDP-2-N,3-O-bis[(3R)-3-hydroxyacyl]-alpha-D-glucosamine = a lipid A disaccharide + UDP + H(+) [RHEA:67828]

Pathway: LPS lipid A biosynthesis (bacterial outer membrane biogenesis) in Pelistega europaea.
